Proline degradation in Megamonas hypermegale NCTC10570

Genome GCF_900187035.1 (Negativicutes); 1 of 2 orthologous groups present.

- AdhE, Succinate-semialdehyde dehydrogenase (COG1012; EC 1.2.1.16): CKV65_RS02360 (WP_036254245.1, 468 aa)
  (1) succinate semialdehyde + NADP(+) + H2O = succinate + NADPH + 2 H(+). (2) succinate semialdehyde + NAD(+) + H2O = succinate + NADH + 2 H(+)
Not found in this genome: PutA (COG0506)
